# Pantothenate and CoA biosynthesis - Salinigranum rubrum
KEGG pathway srub00770
Organism: Salinigranum rubrum (Prokaryotes > Archaea > Methanobacteriota > Salinigranum)
Projected from a reference pathway through KEGG orthologs, so not all of it need apply to this organism.
Class: Metabolism > Metabolism of cofactors and vitamins

[Coenzyme A biosynthesis, archaea, 2-oxoisovalerate => 4-phosphopantoate => CoA (module M00914, partly present)]
Step 1: 3-Methyl-2-oxobutanoic acid => 2-Dehydropantoate. 5,10-Methylenetetrahydrofolate + 3-Methyl-2-oxobutanoic acid + H2O <=> Tetrahydrofolate + 2-Dehydropantoate (R01226, EC 2.1.2.11). Catalysed by 3-methyl-2-oxobutanoate hydroxymethyltransferase: panB (C2R22_15055).
Step 2: 2-Dehydropantoate <=> (R)-Pantoate. Reaction R02472. No gene is listed for this step.
Step 3: (R)-Pantoate => (R)-4-Phosphopantoate. ATP + (R)-Pantoate <=> ADP + (R)-4-Phosphopantoate (R09378, EC 2.7.1.169). Catalysed by pantoate kinase: C2R22_04070.
Step 4: (R)-4-Phosphopantoate => D-4'-Phosphopantothenate. ATP + (R)-4-Phosphopantoate + beta-Alanine <=> AMP + Diphosphate + D-4'-Phosphopantothenate (R09379, EC 6.3.2.36). Catalysed by 4-phosphopantoate---beta-alanine ligase: C2R22_04065.
Step 5: D-4'-Phosphopantothenate => (R)-4'-Phosphopantothenoyl-L-cysteine. CTP + D-4'-Phosphopantothenate + L-Cysteine <=> CMP + Diphosphate + (R)-4'-Phosphopantothenoyl-L-cysteine (R04231, EC 6.3.2.5). Catalysed by phosphopantothenoylcysteine decarboxylase / phosphopantothenate---cysteine ligase: coaBC (C2R22_06800).
Step 6: (R)-4'-Phosphopantothenoyl-L-cysteine => Pantetheine 4'-phosphate. (R)-4'-Phosphopantothenoyl-L-cysteine <=> Pantetheine 4'-phosphate + CO2 (R03269, EC 4.1.1.36). Catalysed by phosphopantothenoylcysteine decarboxylase / phosphopantothenate---cysteine ligase: coaBC.
Step 7: Pantetheine 4'-phosphate <=> Dephospho-CoA. ATP + Pantetheine 4'-phosphate <=> Diphosphate + Dephospho-CoA (R03035, EC 2.7.7.3). Catalysed by pantetheine-phosphate adenylyltransferase: C2R22_10335, C2R22_15505.
Step 8: Dephospho-CoA => CoA. GTP + Dephospho-CoA <=> GDP + CoA (R12608, EC 2.7.1.237). Catalysed by GTP-dependent dephospho-CoA kinase: C2R22_17475.

[Further reactions]
L-Valine <=> 3-Methyl-2-oxobutanoic acid. L-Valine + 2-Oxoglutarate <=> 3-Methyl-2-oxobutanoic acid + L-Glutamate (R01214, EC 2.6.1.42). Catalysed by branched-chain amino acid aminotransferase: C2R22_01350.
3-Aminopropanal => beta-Alanine. 3-Aminopropanal + NAD+ + H2O <=> beta-Alanine + NADH + H+ (R00904, EC 1.2.1.3). Catalysed by aldehyde dehydrogenase (NAD+): C2R22_07570, C2R22_04295.
Pyruvate => (S)-2-Acetolactate. (S)-2-Acetolactate + CO2 <=> 2 Pyruvate (R00226, EC 2.2.1.6). Catalysed by acetolactate synthase I/II/III large subunit: ilvB (C2R22_09185), C2R22_11175, C2R22_21795, C2R22_24280; acetolactate synthase I/III small subunit: C2R22_09180.
(S)-2-Acetolactate => (R)-2,3-Dihydroxy-3-methylbutanoate. (R)-2,3-Dihydroxy-3-methylbutanoate + NADP+ <=> (S)-2-Acetolactate + NADPH + H+ (R04439, EC 1.1.1.86). Catalysed by ketol-acid reductoisomerase: ilvC (C2R22_00640), C2R22_09175.
(R)-2,3-Dihydroxy-3-methylbutanoate => 3-Methyl-2-oxobutanoic acid. (R)-2,3-Dihydroxy-3-methylbutanoate <=> 3-Methyl-2-oxobutanoic acid + H2O (R04441, EC 4.2.1.9). Catalysed by dihydroxy-acid dehydratase: ilvD (C2R22_16310), ilvD (C2R22_21125).
5,6-Dihydrouracil => 3-Ureidopropionate. 5,6-Dihydrouracil + H2O <=> 3-Ureidopropionate (R02269, EC 3.5.2.2). Catalysed by dihydropyrimidinase: C2R22_08005, C2R22_11000.
3-Ureidopropionate => beta-Alanine. 3-Ureidopropionate + H2O <=> beta-Alanine + CO2 + Ammonia (R00905, EC 3.5.1.6). Catalysed by beta-ureidopropionase / N-carbamoyl-L-amino-acid hydrolase: C2R22_03085.

[Modules complete in this genome]
Valine/isoleucine biosynthesis, pyruvate => valine / 2-oxobutanoate => isoleucine (M00019)
